Organism: Mus musculus (translated from human by orthology)
Evidence: text mining, prediction, high-throughput screens or automatic expansion of pathway diagrams; not curated as such by hand

Text-mined or predicted regulation:
Phosphorylation at Thr187 by Il1b [REACH, Sparser; PMID 23646170, 28507161]; Dusp14 [REACH; PMID 23229544, 26302245]; Tnf [REACH, Sparser; PMID 15590691, 19393267]; Traf6 [REACH; PMID 33193435]; Kcng1 [Sparser; PMID 22590573]; Adam17 [Sparser; PMID 19393267]; Il17a [Sparser; PMID 28106845]; Tgfb1 [Sparser; PMID 18299321]
Phosphorylation at Ser439 by Il1b [REACH, Sparser; PMID 28507161]; Ocm [REACH; PMID 29507619]; Agt [REACH; PMID 30111748]

Target: Map3k7
Identifier: Q923A8